One subsystem of Gut microbiome atlas model msp_0976, a genome-scale metabolic model of unclassified Clostridiales 5 (metagenomic species pangenome msp_0976): 5 reactions.
The model file names no subsystems; reactions are grouped by the subsystem or pathway that their identifiers have in BiGG, VMH, KEGG or MetaCyc, so a group may be only a fragment of its pathway.

reaction | equation | compartment | EC | gene rule | PMID
ATP:pyridoxal 5'-phosphotransferase | ATP + Pyridoxal → ADP + Pyridoxal phosphate | cytosol | 2.7.1.35 | - | -
ATP:pyridoxal 5'-phosphotransferase | ATP + Pyridoxol → ADP + Pyridoxine phosphate | cytosol | 2.7.1.35 | - | -
ATP:pyridoxal 5'-phosphotransferase | ATP + PM → ADP + Pyridoxamine phosphate | cytosol | 2.7.1.35 | - | -
O-Phospho-4-hydroxy-L-threonine:2-oxoglutarate aminotransferase | 2-Oxoglutarate + 4-(Phosphonooxy)-threonine ⇌ L-Glutamate + 2-Oxo-3-hydroxy-4-phosphobutanoate | cytosol | 2.6.1.52 | - | -
O-Phospho-4-hydroxy-L-threonine phospho-lyase (adding water) | H2O + 4-(Phosphonooxy)-threonine → Phosphate + H+ + 4-Hydroxy-L-threonine | cytosol | 4.2.3.1 | - | -

Subsystem: Vitamin B6 metabolism